DUMP biosynthesis in Lentzea fradiae

Class: Pyrimidine metabolism. Proteins placed by automatic annotation (unreviewed entries).

Sub-pathway: dUMP from dCTP
Step 1 of 1: dCTP deaminase (dUMP-forming) (EC 3.5.4.30). Genes: dcd (SAMN05216553_102125, A0A1G7M7W6)
  dCTP + 2 H2O = dUMP + NH4(+) + diphosphate [RHEA:19205]

Sub-pathway: dUMP from dCTP (dUTP route)
Step 2 of 2: dUTP diphosphatase (EC 3.6.1.23). Genes: dut (SAMN05216553_116195, A0A1G7ZZT7)
  dUTP + H2O = dUMP + diphosphate + H(+) [RHEA:10248]
